DUMP biosynthesis in Methylotuvimicrobium buryatense

Class: Pyrimidine metabolism. Proteins placed by automatic annotation (unreviewed entries).

Sub-pathway: dUMP from dCTP (dUTP route)
Step 1 of 2: dCTP deaminase (EC 3.5.4.13). Genes: dcd (EQU24_20520, A0A4P9US54)
  dCTP + H2O + H(+) = dUTP + NH4(+) [RHEA:22680]
Step 2 of 2: dUTP diphosphatase (EC 3.6.1.23). Genes: dut (EQU24_00735, A0A4P9UIN2)
  dUTP + H2O = dUMP + diphosphate + H(+) [RHEA:10248]
